PpGpp biosynthesis in Mangrovibacter phragmitis

Class: Purine metabolism. Proteins placed by automatic annotation (unreviewed entries).

Sub-pathway: ppGpp from GDP
Step 1 of 1: guanosine-3',5'-bis(diphosphate) 3'-diphosphatase (EC 3.1.7.2). Genes: A9B99_19720 (A0A1B7L6B9)
  guanosine 3',5'-bis(diphosphate) + H2O = GDP + diphosphate + H(+) [RHEA:14253]

Sub-pathway: ppGpp from GTP
Step 2 of 2: guanosine-5'-triphosphate,3'-diphosphate diphosphatase (EC 3.6.1.40). Genes: gppA (A9B99_21380, A0A1B7L4W1)
  guanosine 3'-diphosphate 5'-triphosphate + H2O = guanosine 3',5'-bis(diphosphate) + phosphate + H(+) [RHEA:13073]
